Organism: Vulgatibacter incomptus. Proteins placed by automatic annotation (unreviewed entries).

Sub-pathway: isopentenyl diphosphate from 1-deoxy-D-xylulose 5-phosphate
Step 1 of 6: 1-deoxy-D-xylulose-5-phosphate reductoisomerase (EC 1.1.1.267). Genes: dxr (AKJ08_1749, A0A0K1PCY3)
  2-C-methyl-D-erythritol 4-phosphate + NADP(+) = 1-deoxy-D-xylulose 5-phosphate + NADPH + H(+) [RHEA:13717]
Step 3 of 6: 4-(cytidine 5'-diphospho)-2-C-methyl-D-erythritol kinase (EC 2.7.1.148). Genes: ispE (AKJ08_2310, A0A0K1PEF9)
  4-CDP-2-C-methyl-D-erythritol + ATP = 4-CDP-2-C-methyl-D-erythritol 2-phosphate + ADP + H(+) [RHEA:18437]
Step 4 of 6: 2-C-methyl-D-erythritol 2,4-cyclodiphosphate synthase (EC 4.6.1.12); 2-C-methyl-D-erythritol 4-phosphate cytidylyltransferase (EC 2.7.7.60). Genes: ispDF (AKJ08_1118, A0A0K1PBF3)
  4-CDP-2-C-methyl-D-erythritol 2-phosphate = 2-C-methyl-D-erythritol 2,4-cyclic diphosphate + CMP [RHEA:23864]
  2-C-methyl-D-erythritol 4-phosphate + CTP + H(+) = 4-CDP-2-C-methyl-D-erythritol + diphosphate [RHEA:13429]
Step 5 of 6: (E)-4-hydroxy-3-methylbut-2-enyl-diphosphate synthase (flavodoxin) (EC 1.17.7.3). Genes: ispG (AKJ08_1728, A0A0K1PD65)
  (2E)-4-hydroxy-3-methylbut-2-enyl diphosphate + oxidized [flavodoxin] + H2O + 2 H(+) = 2-C-methyl-D-erythritol 2,4-cyclic diphosphate + reduced [flavodoxin] [RHEA:43604]
Step 6 of 6: 4-hydroxy-3-methylbut-2-enyl diphosphate reductase (EC 1.17.7.4). Genes: ispH (AKJ08_1922, A0A0K1PDD7)
  isopentenyl diphosphate + 2 oxidized [2Fe-2S]-[ferredoxin] + H2O = (2E)-4-hydroxy-3-methylbut-2-enyl diphosphate + 2 reduced [2Fe-2S]-[ferredoxin] + 2 H(+) [RHEA:24488]
  dimethylallyl diphosphate + 2 oxidized [2Fe-2S]-[ferredoxin] + H2O = (2E)-4-hydroxy-3-methylbut-2-enyl diphosphate + 2 reduced [2Fe-2S]-[ferredoxin] + 2 H(+) [RHEA:24825]

Pathway: isopentenyl diphosphate biosynthesis via DXP pathway (isoprenoid biosynthesis) in Vulgatibacter incomptus.
